DTDP-L-rhamnose biosynthesis in Seonamhaeicola aphaedonensis

Class: Carbohydrate biosynthesis. Proteins placed by automatic annotation (unreviewed entries).

Member: dTDP-4-dehydrorhamnose 3,5-epimerase (EC 5.1.3.13). Genes: DFQ02_103281 (A0A3D9HHJ4)
  dTDP-4-dehydro-6-deoxy-alpha-D-glucose = dTDP-4-dehydro-beta-L-rhamnose [RHEA:16969]
Member: dTDP-4-dehydrorhamnose reductase (EC 1.1.1.133). Genes: DFQ02_103280 (A0A3D9HHG1), DFQ02_102101 (A0A3D9HIS9)
  dTDP-beta-L-rhamnose + NADP(+) = dTDP-4-dehydro-beta-L-rhamnose + NADPH + H(+) [RHEA:21796]
